Pathway: Pantothenate and CoA biosynthesis - Pseudomonas brenneri
KEGG pathway pbre00770
Organism: Pseudomonas brenneri (Prokaryotes > Bacteria > other Gammaproteobacteria > Pseudomonas)
Projected from a reference pathway through KEGG orthologs, so not all of it need apply to this organism.
Class: Metabolism > Metabolism of cofactors and vitamins

[Coenzyme A biosynthesis, pantothenate => CoA (module M00120, complete in this genome)]
(1) Pantothenate => D-4'-Phosphopantothenate. ATP + Pantothenate <=> ADP + D-4'-Phosphopantothenate (R03018, EC 2.7.1.33). Catalysed by type III pantothenate kinase: QDY63_26820.
(2) D-4'-Phosphopantothenate => (R)-4'-Phosphopantothenoyl-L-cysteine. CTP + D-4'-Phosphopantothenate + L-Cysteine <=> CMP + Diphosphate + (R)-4'-Phosphopantothenoyl-L-cysteine (R04231, EC 6.3.2.5). Catalysed by phosphopantothenoylcysteine decarboxylase / phosphopantothenate---cysteine ligase: coaBC (QDY63_00110).
(3) (R)-4'-Phosphopantothenoyl-L-cysteine => Pantetheine 4'-phosphate. (R)-4'-Phosphopantothenoyl-L-cysteine <=> Pantetheine 4'-phosphate + CO2 (R03269, EC 4.1.1.36). Catalysed by phosphopantothenoylcysteine decarboxylase / phosphopantothenate---cysteine ligase: coaBC.
(4) Pantetheine 4'-phosphate <=> Dephospho-CoA. ATP + Pantetheine 4'-phosphate <=> Diphosphate + Dephospho-CoA (R03035, EC 2.7.7.3). Catalysed by pantetheine-phosphate adenylyltransferase: coaD (QDY63_28285).
(5) Dephospho-CoA => CoA. ATP + Dephospho-CoA <=> ADP + CoA (R00130, EC 2.7.1.24). Catalysed by dephospho-CoA kinase: coaE (QDY63_25235).

[Pyrimidine degradation, uracil => beta-alanine, thymine => 3-aminoisobutanoate (module M00046, complete in this genome)]
(1) Uracil <=> 5,6-Dihydrouracil. 5,6-Dihydrouracil + NAD+ <=> Uracil + NADH + H+ (R00977, EC 1.3.1.1). Catalysed by dihydropyrimidine dehydrogenase (NAD+) subunit PreT: QDY63_11995; dihydropyrimidine dehydrogenase (NAD+) subunit PreA: preA (QDY63_11990).
(2) 5,6-Dihydrouracil => 3-Ureidopropionate. 5,6-Dihydrouracil + H2O <=> 3-Ureidopropionate (R02269, EC 3.5.2.2). Catalysed by dihydropyrimidinase: hydA (QDY63_12000).
(3) 3-Ureidopropionate => beta-Alanine. 3-Ureidopropionate + H2O <=> beta-Alanine + CO2 + Ammonia (R00905, EC 3.5.1.6). Catalysed by beta-ureidopropionase / N-carbamoyl-L-amino-acid hydrolase: QDY63_11845, QDY63_12010, QDY63_13135.
(4) New starting compound: Thymine => (R)-5,6-Dihydrothymine. (R)-5,6-Dihydrothymine + NAD+ <=> Thymine + NADH + H+ (R11026, EC 1.3.1.1). Catalysed by dihydropyrimidine dehydrogenase (NAD+) subunit PreT: QDY63_11995; dihydropyrimidine dehydrogenase (NAD+) subunit PreA: preA.
(5) (R)-5,6-Dihydrothymine => (R)-3-Ureidoisobutyrate. (R)-5,6-Dihydrothymine + H2O <=> (R)-3-Ureidoisobutyrate (R03055, EC 3.5.2.2). Catalysed by dihydropyrimidinase: hydA.
(6) (R)-3-Ureidoisobutyrate => (R)-3-Amino-2-methylpropanoate. (R)-3-Ureidoisobutyrate + H2O <=> (R)-3-Amino-2-methylpropanoate + CO2 + Ammonia (R04666, EC 3.5.1.6). Catalysed by beta-ureidopropionase / N-carbamoyl-L-amino-acid hydrolase: QDY63_11845, QDY63_12010, QDY63_13135.

[Pantothenate biosynthesis, valine/L-aspartate => pantothenate (module M00119, partly present)]
(1) L-Valine <=> 3-Methyl-2-oxobutanoic acid. L-Valine + 2-Oxoglutarate <=> 3-Methyl-2-oxobutanoic acid + L-Glutamate (R01214, EC 2.6.1.42). Catalysed by branched-chain amino acid aminotransferase: QDY63_12580.
(2) 3-Methyl-2-oxobutanoic acid => 2-Dehydropantoate. 5,10-Methylenetetrahydrofolate + 3-Methyl-2-oxobutanoic acid + H2O <=> Tetrahydrofolate + 2-Dehydropantoate (R01226, EC 2.1.2.11). Catalysed by 3-methyl-2-oxobutanoate hydroxymethyltransferase: panB (QDY63_05275).
(3) 2-Dehydropantoate <=> (R)-Pantoate. (R)-Pantoate + NADP+ <=> 2-Dehydropantoate + NADPH + H+ (R02472, EC 1.1.1.169). Catalysed by 2-dehydropantoate 2-reductase: QDY63_19685, QDY63_22735.
(4) New starting compound: L-Aspartate => beta-Alanine. Reaction R00489. No gene is listed for this step.
(5) (R)-Pantoate + beta-Alanine => Pantothenate. ATP + (R)-Pantoate + beta-Alanine <=> AMP + Diphosphate + Pantothenate (R02473, EC 6.3.2.1). Catalysed by pantoate--beta-alanine ligase: panC (QDY63_05270).

[Further reactions]
3-Aminopropanal => beta-Alanine. 3-Aminopropanal + NAD+ + H2O <=> beta-Alanine + NADH + H+ (R00904, EC 1.2.1.3). Catalysed by aldehyde dehydrogenase (NAD+): QDY63_15590, QDY63_19140.
Pantetheine 4'-phosphate <=> Dephospho-CoA. Dephospho-CoA + H2O <=> Pantetheine 4'-phosphate + AMP (R03036, EC 3.6.1.9). Catalysed by nucleoside triphosphate diphosphatase: mazG (QDY63_08730).
CoA + Apo-[acyl-carrier protein] => Acyl-carrier protein + Adenosine 3',5'-bisphosphate. CoA + Apo-[acyl-carrier protein] <=> Adenosine 3',5'-bisphosphate + Acyl-carrier protein (R01625, EC 2.7.8.7). Catalysed by enterobactin synthetase component D / holo-[acyl-carrier protein] synthase: QDY63_21755.
Acyl-carrier protein => Pantetheine 4'-phosphate + Apo-[acyl-carrier protein]. Acyl-carrier protein + H2O <=> Pantetheine 4'-phosphate + Apo-[acyl-carrier protein] (R01623, EC 3.1.4.14). Catalysed by acyl carrier protein phosphodiesterase: QDY63_07755.
Pyruvate => (S)-2-Acetolactate. (S)-2-Acetolactate + CO2 <=> 2 Pyruvate (R00226, EC 2.2.1.6). Catalysed by acetolactate synthase I/II/III large subunit: QDY63_05375, QDY63_06290; acetolactate synthase I/III small subunit: ilvN (QDY63_05380).
(S)-2-Acetolactate => (R)-2,3-Dihydroxy-3-methylbutanoate. (R)-2,3-Dihydroxy-3-methylbutanoate + NADP+ <=> (S)-2-Acetolactate + NADPH + H+ (R04439, EC 1.1.1.86). Catalysed by ketol-acid reductoisomerase: ilvC (QDY63_05385).
(R)-2,3-Dihydroxy-3-methylbutanoate => 3-Methyl-2-oxobutanoic acid. (R)-2,3-Dihydroxy-3-methylbutanoate <=> 3-Methyl-2-oxobutanoic acid + H2O (R04441, EC 4.2.1.9). Catalysed by dihydroxy-acid dehydratase: ilvD (QDY63_28315).
Pantetheine => Pantetheine 4'-phosphate. ATP + Pantetheine <=> ADP + Pantetheine 4'-phosphate (R02971, EC 2.7.1.33). Catalysed by type III pantothenate kinase: QDY63_26820.
N-((R)-Pantothenoyl)-L-cysteine => (R)-4'-Phosphopantothenoyl-L-cysteine. ATP + N-((R)-Pantothenoyl)-L-cysteine <=> ADP + (R)-4'-Phosphopantothenoyl-L-cysteine (R04391, EC 2.7.1.33). Catalysed by type III pantothenate kinase: QDY63_26820.

[Other genes on the map]
/: holo-[acyl-carrier protein] synthase [EC:6.3.2.14 2.7.8.7]

[Modules complete in this genome]
Valine/isoleucine biosynthesis, pyruvate => valine / 2-oxobutanoate => isoleucine (M00019)
Pyrimidine degradation, uracil => beta-alanine, thymine => 3-aminoisobutanoate (M00046)
Coenzyme A biosynthesis, pantothenate => CoA (M00120)
